Exchange and demand reactions in Methylobacillus glycogenes JCM 2850
Subsystem of EMBL GEMs Methylobacillus glycogenes JCM 2850, a genome-scale metabolic model of Methylobacillus glycogenes JCM 2850. It holds 116 reactions.

Boundary reactions, extracellular space, both ways: D-Glucose; H2O; H+; L-Leucine; Chloride; Acetaldehyde; Acetate; Choline; 4-Amino-4-deoxy-L-arabinose modified core oligosaccharide lipid A; Phosphate; Ammonium; Agmatine; D-Alanyl-D-alanine; L-Asparagine; L-Cysteine; D-Alanine; L-Arginine; Cys-Gly; Maltose; N-Acetyl-D-glucosamine(anhydrous)N-Acetylmuramic acid; Fe3+; L-Lysine; Ornithine; L-Aspartate; L-Phenylalanine; Potassium; L-Proline; Methanol; Benzoate; Calcium; 1,5-Diaminopentane; Choline sulfate; Magnesium; Mn2+; Co2+; Zinc; Succinate; Cold adapted KDO(2)-lipid (A); CO2; Coenzyme A; Cu2+; Cyanate; O2; L-Glutamate; Dodecanoate (n-C12:0); D-Galacturonate; Hexadecanoate (n-C16:0); Hexadecenoate (n-C16:1); Octadecanoate (n-C18:0); Octadecenoate (n-C18:1); Tetradecanoate (n-C14:0); Ethanolamine; Ethanesulfonate; Ethanesulfonate; Ethanol; H2; Fe2+; Enterochelin; Fe-enterobactin; D-Fructose; Fumarate; D-Galactose; Beta D-Galactose; D-Gluconate; D-Glucuronate; Glycolate; Glycerol; 4-Amino-4-deoxy-L-arabinose modified core oligosaccharide lipid A (G. metallireducens, variant 1); Hydrogen sulfide; Taurine; L-Isoleucine; Indole; Isethionic acid; Isethionate; KDO(2)-lipid IV(A); KDO(2)-lipid (A); Maltoheptaose; Mannotetraose; Methanesulfonate; Nitrous oxide; Nicotinate; NMN; Nitrite; UMP; Nitrate; Nitric oxide; Uridine; Propanal; Propionate (n-C3:0); Phenylpropanoate; L-Prolinylglycine; Putrescine; Pyridoxine; Pyruvate; Urate; L-Tryptophan; L-Tyrosine; L-Valine; D-Ribose; Salmochelin-S4-Fe-III; Salmochelin-S4; Sulfur; Sulfoacetate; Sulfoacetate; Thymine; Toluene; Trehalose; Tetradecenoate (n-C14:1); Undecaprenyl phosphate; Uracil; Xanthosine.

Boundary reactions, cytosol, leaves the system: 2-Octaprenyl-6-hydroxyphenol; 4-Hydroxy-benzyl alcohol; 5'-deoxyribose; Heme O; Lipoate (protein bound).